Pathway: C5-Branched dibasic acid metabolism - Cronobacter dublinensis
KEGG pathway cdm00660
Organism: Cronobacter dublinensis (Prokaryotes > Bacteria > Enterobacteria > Cronobacter)
Projected from a reference pathway through KEGG orthologs, so not all of it need apply to this organism.
Class: Metabolism > Carbohydrate metabolism

Isoleucine biosynthesis, pyruvate => 2-oxobutanoate (module M00535, partly present)
1. Pyruvate => (R)-2-Methylmalate. Reaction R07399. No gene is listed for this step.
2. (R)-2-Methylmalate <=> 2-Methylmaleate. (R)-2-Methylmalate <=> 2-Methylmaleate + H2O (R03896, EC 4.2.1.35). Catalysed by 3-isopropylmalate/(R)-2-methylmalate dehydratase large subunit: AFK67_03565; 3-isopropylmalate/(R)-2-methylmalate dehydratase small subunit: leuD (AFK67_03560).
3. 2-Methylmaleate <=> D-erythro-3-Methylmalate. 2-Methylmaleate + H2O <=> D-erythro-3-Methylmalate (R03898, EC 4.2.1.35). Catalysed by 3-isopropylmalate/(R)-2-methylmalate dehydratase large subunit: AFK67_03565; 3-isopropylmalate/(R)-2-methylmalate dehydratase small subunit: leuD.
4. D-erythro-3-Methylmalate <=> 2-Oxobutanoate. 2-Oxobutanoate + CO2 + NADH + H+ <=> D-erythro-3-Methylmalate + NAD+ (R00994, EC 1.1.1.85). Catalysed by 3-isopropylmalate dehydrogenase: AFK67_03570.

Further reactions
  Pyruvate => (S)-2-Acetolactate. (S)-2-Acetolactate + CO2 <=> 2 Pyruvate (R00226, EC 2.2.1.6). Catalysed by acetolactate synthase I/II/III large subunit: AFK67_14575, AFK67_03590, AFK67_01175; acetolactate synthase I/III small subunit: ilvH (AFK67_03595); acetolactate synthase II small subunit: ilvM (AFK67_01180).
  (S)-2-Acetolactate => (R)-Acetoin. (S)-2-Acetolactate <=> (R)-Acetoin + CO2 (R02948, EC 4.1.1.5). Catalysed by acetolactate decarboxylase: AFK67_14580.
  Itaconate <=> Itaconyl-CoA. ATP + Itaconate + CoA <=> ADP + Orthophosphate + Itaconyl-CoA (R02404, EC 6.2.1.5). Catalysed by succinyl-CoA synthetase alpha subunit: AFK67_06350; succinyl-CoA synthetase beta subunit: sucC (AFK67_06345).
